# Dcst1
Organism: Mus musculus (translated from human by orthology)
Identifier: Q059Y8
Protein name: E3 ubiquitin-protein ligase DCST1

Regulation collected from pathway and interaction resources:
1. Ar (Androgen receptor) regulates transcription of Dcst1 [HTRIdb; PMID 20610535]
2. Foxp3 (Forkhead box protein P3) regulates transcription of Dcst1 [HTRIdb; PMID 20554955]